One subsystem of Path2Models BMID000000141273, a genome-scale metabolic model of Brucella microti (strain CCM 4915): 5 reactions and 11 genes.
The model assigns no subsystems; reactions are grouped by the KEGG pathway of their KEGG reaction, so a group may be only a fragment of its pathway. Arrows are two-way because the pipeline did not curate directions.

1. R03898, EC 4.2.1.35
   H2O + citraconate(2-) <-> D-erythro-3-methylmalate(2-)  (intracellular)
   Genes: BMI_I1928 or BMI_II877

2. (2R,3S)-3-methylmalate:NAD+ oxidoreductase, EC 1.1.1.85, 1.1.1.n5
   NADH(2-) + CO(2) + 2-oxobutanoate <-> D-erythro-3-methylmalate(2-) + NAD(+)  (intracellular)
   Genes: BMI_II884

3. (R)-2-Methylmalate hydro-lyase, EC 4.2.1.35
   H2O + citraconate(2-) <-> D-citramalate(2-)  (intracellular)
   Genes: BMI_I1928 or BMI_II877

4. pyruvate:pyruvate acetaldehydetransferase (decarboxylating), EC 2.2.1.6, 4.1.3.18
   H(+) + 2 pyruvate <-> CO(2) + 2-acetyllactate  (intracellular)
   Genes: BMI_I1399 or BMI_I1400 or BMI_II939 or MetaCyc_GJUE_1395_MONOMER or MetaCyc_GJUE_1396_MONOMER or MetaCyc_GJUE_3141_MONOMER

5. Itaconate:CoA ligase (ADP-forming), EC 6.2.1.5
   CoA + itaconate(2-) + ATP <-> itaconyl-CoA(5-) + ADP + phosphate  (intracellular)
   Genes: BMI_I1947 or BMI_I1948

Subsystem: C5-Branched dibasic acid metabolism